AGORA2 Bradyrhizobium japonicum WSM2793: Heme synthesis
Organism: Bradyrhizobium japonicum WSM2793
9 reactions and 9 genes.

1. Ferrochelatase, Cytosol
   Fe2+ + Protoporphyrin -> 2 proton + Protoheme  (cytosol)
   Genes: A3AS_RS0103290
   MetaNetX MNXR70157

2. Heme O synthase, EC 2.5.1.-
   Farnesyl diphosphate + Water + Protoheme -> Heme O + Diphosphate  (cytosol)
   Genes: A3AS_RS0104230
   MetaNetX MNXR83103

3. glutamate-1-semialdehyde aminotransferase, EC 5.4.3.8
   L-Glutamate 1-semialdehyde <-> 5-Amino-4-oxopentanoate  (cytosol)
   Genes: A3AS_RS0131500
   MetaNetX MNXR2422

4. Porphobilinogen Synthase, EC 4.2.1.24
   2 5-Amino-4-oxopentanoate -> 2 Water + proton + Porphobilinogen  (cytosol)
   Genes: A3AS_RS0123645
   Rhea 24067; KEGG R00036; MetaNetX MNXR103095

5. Hydroxymethylbilane Synthase, EC 2.5.1.61, 4.3.1.8
   Water + 4 Porphobilinogen -> Hydroxymethylbilane + 4 Ammonium  (cytosol)
   Genes: A3AS_RS0141070
   Rhea 13188; KEGG R00084; MetaNetX MNXR100658

6. Uroporphyrinogen-Iii Synthase, EC 4.2.1.75
   Hydroxymethylbilane -> Water + Uroporphyrinogen III  (cytosol)
   Genes: A3AS_RS0143140 or A3AS_RS0109800
   KEGG R03165; MetaNetX MNXR105139

7. Uroporphyrinogen Decarboxylase (Uroporphyrinogen Iii), EC 4.1.1.37
   4 proton + Uroporphyrinogen III -> 4 Carbon dioxide + Coproporphyrinogen III  (cytosol)
   Genes: A3AS_RS0141075
   KEGG R03197; MetaNetX MNXR105140

8. Coproporphyrinogen Oxidase (O2 Required), EC 1.3.3.3
   Coproporphyrinogen III + 2 proton + O2 -> 2 Carbon dioxide + 2 Water + Protoporphyrinogen IX  (cytosol)
   Genes: A3AS_RS0141465
   Rhea 18260; KEGG R03220; MetaNetX MNXR96880

9. uroporphyrinogen decarboxylase (uroporphyrinogen I), EC 4.1.1.37
   UroporphyrinogenI + 4 proton -> 4 Carbon dioxide + Coproporphyrinogen I  (cytosol)
   Genes: A3AS_RS0141075
   MetaNetX MNXR5289